Fatty acids biosynthesis in Occultella kanbiaonis HY044

Genome GCF_009708215.1 (Actinomycetota); 10 of 15 orthologous groups present.

- FabD, Malonyl CoA-acyl carrier protein transacylase (COG0331; EC 2.3.1.39): GKS42_RS15395 (WP_154794629.1, 313 aa)
  holo-[ACP] + malonyl-CoA = malonyl-[ACP] + CoA
- FabH, 3-oxoacyl-[acyl-carrier-protein] synthase III (COG0332; EC 2.3.1.41;EC 2.3.1.180): GKS42_RS15400 (WP_154794630.1, 351 aa), GKS42_RS22380 (WP_154795833.1, 344 aa)
  a fatty acyl-[ACP] + malonyl-[ACP] + H(+) = a 3-oxoacyl-[ACP] + holo-[ACP] + CO2; malonyl-[ACP] + acetyl-CoA + H(+) = 3-oxobutanoyl-[ACP] + CO2 + CoA
- FabG, 3-oxoacyl-[acyl-carrier-protein] reductase (COG1028; EC 1.1.1.100): GKS42_RS01330 (WP_154792208.1, 290 aa), GKS42_RS01595 (WP_154792254.1, 254 aa), GKS42_RS02230 (WP_154792361.1, 255 aa), GKS42_RS02365 (WP_168217721.1, 244 aa), GKS42_RS02505 (WP_154792410.1, 256 aa), GKS42_RS02970 (WP_154792497.1, 259 aa), GKS42_RS03140 (WP_154792524.1, 269 aa), GKS42_RS04680 (WP_154792795.1, 254 aa), GKS42_RS10510 (WP_154793774.1, 237 aa), GKS42_RS11665 (WP_154793970.1, 288 aa), GKS42_RS11765 (WP_154793989.1, 245 aa), GKS42_RS14420 (WP_154794452.1, 260 aa), GKS42_RS14515 (WP_154794471.1, 261 aa), GKS42_RS14605 (WP_154794489.1, 253 aa), GKS42_RS14645 (WP_168217842.1, 251 aa), GKS42_RS15800 (WP_154794696.1, 253 aa), GKS42_RS16670 (WP_154794847.1, 246 aa), GKS42_RS18495 (WP_154795160.1, 273 aa), GKS42_RS19290 (WP_154795298.1, 324 aa), GKS42_RS20645 (WP_154795533.1, 266 aa), GKS42_RS20990 (WP_154795595.1, 254 aa), GKS42_RS21275 (WP_168217939.1, 244 aa), GKS42_RS21950 (WP_154795756.1, 252 aa), GKS42_RS22350 (WP_154795828.1, 678 aa), GKS42_RS22645 (WP_154795880.1, 252 aa), GKS42_RS23435 (WP_154796013.1, 449 aa), GKS42_RS23755 (WP_154796072.1, 265 aa), GKS42_RS24805 (WP_154796264.1, 244 aa)
  a (3R)-hydroxyacyl-[ACP] + NADP(+) = a 3-oxoacyl-[ACP] + NADPH + H(+)
- FabI, Enoyl-[acyl-carrier-protein] reductase (COG0623; EC 1.3.1.9): GKS42_RS10515 (WP_154793775.1, 255 aa)
  a 2,3-saturated acyl-[ACP] + NAD(+) = a (2E)-enoyl-[ACP] + NADH + H(+)
- FabB, 3-oxoacyl-[acyl-carrier-protein] synthase (COG0304; EC 2.3.1.41): GKS42_RS15410 (WP_154794632.1, 414 aa)
  a fatty acyl-[ACP] + malonyl-[ACP] + H(+) = a 3-oxoacyl-[ACP] + holo-[ACP] + CO2
- PaaJ, Acetyl-CoA acetyltransferase (COG0183; EC 2.3.1.9): GKS42_RS13645 (WP_154794319.1, 408 aa), GKS42_RS15840 (WP_154794704.1, 395 aa), GKS42_RS23430 (WP_154796012.1, 438 aa)
  2 acetyl-CoA = acetoacetyl-CoA + CoA
- FadB, 3-hydroxyacyl-CoA dehydrogenase (COG1250; EC 1.1.1.35): GKS42_RS02235 (WP_154792362.1, 324 aa), GKS42_RS13650 (WP_154794320.1, 686 aa)
  a (3S)-3-hydroxyacyl-CoA + NAD(+) = a 3-oxoacyl-CoA + NADH + H(+)
- CaiD, Enoyl-CoA hydratase/carnithine racemase (COG1024; EC 4.2.1.17;EC 4.2.1.149): GKS42_RS01270 (WP_154792196.1, 342 aa), GKS42_RS02370 (WP_154792385.1, 260 aa), GKS42_RS13650 (WP_154794320.1, 686 aa), GKS42_RS14440 (WP_154794456.1, 274 aa), GKS42_RS14465 (WP_154794461.1, 259 aa)
  (1) a 4-saturated-(3S)-3-hydroxyacyl-CoA = a (3E)-enoyl-CoA + H2O. (2) a (3S)-3-hydroxyacyl-CoA = a (2E)-enoyl-CoA + H2O; (R)-carnitinyl-CoA = crotonobetainyl-CoA + H2O
- CaiA, Acyl-CoA dehydrogenase (COG1960; EC 1.3.99.-): GKS42_RS07395 (WP_154793258.1, 387 aa), GKS42_RS08780 (WP_154793477.1, 391 aa), GKS42_RS14425 (WP_154794453.1, 394 aa), GKS42_RS21125 (WP_154795619.1, 638 aa), GKS42_RS23420 (WP_154796010.1, 695 aa)
- AcpP, Acyl carrier protein (COG0236): GKS42_RS15405 (WP_154794631.1, 82 aa)
Not found in this genome: AccA (COG0825), AccB (COG0511), AccC (COG0439), AccD (COG0777), FabA (COG0764)
